Organism: Amycolatopsis thermoflava. Proteins placed by automatic annotation (unreviewed entries).

Member. Genes: EDD35_0176 (A0A3N2GMT6)
  1,2-di-(9Z-octadecenoyl)-sn-glycero-3-cytidine-5'-diphosphate + 1D-myo-inositol 3-phosphate = 1,2-di-(9Z-octadecenoyl)-sn-glycero-3-phospho-(1D-myo-inositol-3-phosphate) + CMP + H(+) [RHEA:61216]
  a CDP-1,2-diacyl-sn-glycerol + 1D-myo-inositol 3-phosphate = a 1,2-diacyl-sn-glycero-3-phospho-(1D-myo-inositol-3-phosphate) + CMP + H(+) [RHEA:60504]

Pathway: phosphatidylinositol phosphate biosynthesis (phospholipid metabolism) in Amycolatopsis thermoflava.
